Organism: Eragrostis curvula
Source: MapMan bin assignment (PLAZA 5.0)

Genes assigned to this bin (2):
- EJB05_27451
- EJB05_32782

MapMan bin: Protein biosynthesis > ribosome biogenesis > rRNA biosynthesis > post-transcriptional rRNA modification > pseudouridylation > H/ACA small nucleolar ribonucleoprotein (snoRNP) rRNA pseudouridylation complex > core component Gar1
Identifier: 17.1.1.2.2.1.2
Parent bin: Protein biosynthesis > ribosome biogenesis > rRNA biosynthesis > post-transcriptional rRNA modification > pseudouridylation > H/ACA small nucleolar ribonucleoprotein (snoRNP) rRNA pseudouridylation complex
